Glycosylphosphatidylinositol-anchor biosynthesis in Sclerotinia sclerotiorum 1980 UF-70

Class: Glycolipid biosynthesis. Proteins placed by automatic annotation (unreviewed entries).

Other members. Genes: SS1G_00153 (A7E4D1), SS1G_02648 (A7EBG2), SS1G_02670 (A7EBI4), SS1G_02990 (A7ECF1), SS1G_04698 (A7EHA6), SS1G_04699 (A7EHA7), SS1G_07582 (A7EQI0), SS1G_08742 (A7ETT5), SS1G_09026 (A7EUL9), SS1G_10342 (A7EYC7), SS1G_11227 (A7F0V8), SS1G_11228 (A7F0V9), SS1G_11606 (A7F1Y5), SS1G_12216 (A7F2R8), SS1G_12330 (A7F332), SS1G_12618 (A7F4U3)
